Organism: Lonicera japonica
Source: MapMan bin assignment (PLAZA 5.0)

Topoisomerase-VI complex (4):
Lj3A1053G47, Lj3A1053T43, Lj8A178T76, Lj9A412T44

Accessory protein (3):
Lj3C268T6, Lj3A268T25, Lj3C272T4

Accessory protein (1):
Lj9A719G52

Accessory protein (1):
Lj2A1091T48

MapMan bin: Cell cycle organisation > mitosis and meiosis > meiotic recombination > meiotic double strand break initiation
Identifier: 13.3.5.2
Parent bin: Cell cycle organisation > mitosis and meiosis > meiotic recombination
Child terms with annotated genes: Cell cycle organisation > mitosis and meiosis > meiotic recombination > meiotic double strand break initiation > meiotic topoisomerase-VI complex (4); Cell cycle organisation > mitosis and meiosis > meiotic recombination > meiotic double strand break initiation > accessory protein (PRD1/MEI1) (3); Cell cycle organisation > mitosis and meiosis > meiotic recombination > meiotic double strand break initiation > accessory protein (PRD2/MEI4) (1); Cell cycle organisation > mitosis and meiosis > meiotic recombination > meiotic double strand break initiation > accessory protein (DFO) (1)
